Gluconeogenesis in Amycolatopsis lurida NRRL 2430

Class: Carbohydrate biosynthesis. Proteins placed by automatic annotation (unreviewed entries).

Member: phosphoenolpyruvate carboxykinase (GTP) (EC 4.1.1.32). Genes: pckG (BB31_22275, A0A2P2FQU0)
  oxaloacetate + GTP = phosphoenolpyruvate + GDP + CO2 [RHEA:10388]
Member: fructose-bisphosphatase (EC 3.1.3.11). Genes: BB31_02850 (A0A2P2G0Z8)
  beta-D-fructose 1,6-bisphosphate + H2O = beta-D-fructose 6-phosphate + phosphate [RHEA:11064]
Member: triose-phosphate isomerase (EC 5.3.1.1). Genes: tpiA (BB31_16665, A0A2P2FTT8)
  D-glyceraldehyde 3-phosphate = dihydroxyacetone phosphate [RHEA:18585]
